RNA processing > organelle machinery > RNA modification > C-to-U RNA editing > PPR-type RNA editing factor activities > RNA editing factor (OTP86)
Glycine max, MapMan bin assignment (MapMan store resource 533)

Identifier: 16.6.2.2.4.51
Parent bin: RNA processing > organelle machinery > RNA modification > C-to-U RNA editing > PPR-type RNA editing factor activities

Genes assigned to this bin (1):
- glyma.02g144100
